Lipid metabolism > lipid degradation > fatty acid degradation
Elaeis guineensis, MapMan bin assignment (PLAZA 5.0)

Identifier: 5.7.3
Parent bin: Lipid metabolism > lipid degradation
Child terms with annotated genes: Lipid metabolism > lipid degradation > fatty acid degradation > peroxisomal long-chain acyl-CoA synthetase (LACS6/7) (1); Lipid metabolism > lipid degradation > fatty acid degradation > core beta-oxidation (10); Lipid metabolism > lipid degradation > fatty acid degradation > alternative beta-oxidation (2); Lipid metabolism > lipid degradation > fatty acid degradation > alpha-oxidation (1); Lipid metabolism > lipid degradation > fatty acid degradation > auxiliary degradation activities (6); Lipid metabolism > lipid degradation > fatty acid degradation > glyoxylate cycle (13)

Lipid metabolism > lipid degradation > fatty acid degradation > peroxisomal long-chain acyl-CoA synthetase (LACS6/7) (1):
p5.00_sc00009_p0224

Lipid metabolism > lipid degradation > fatty acid degradation > core beta-oxidation (10):
- p5.00_sc00001_p0537
- p5.00_sc00009_p0060
- p5.00_sc00017_p0241
- p5.00_sc00033_p0034
- p5.00_sc00054_p0036
- p5.00_sc00121_p0035
- p5.00_sc00134_p0008
- p5.00_sc00140_p0038
- p5.00_sc00150_p0004
- p5.00_sc00184_p0002

Lipid metabolism > lipid degradation > fatty acid degradation > alternative beta-oxidation (2):
- p5.00_sc00102_p0025
- p5.00_sc00014_p0134

Lipid metabolism > lipid degradation > fatty acid degradation > alpha-oxidation (1):
- p5.00_sc00072_p0077

Lipid metabolism > lipid degradation > fatty acid degradation > auxiliary degradation activities (6):
p5.00_sc00002_p0224, p5.00_sc00010_p0134, p5.00_sc00010_p0136, p5.00_sc00018_p0029, p5.00_sc00162_p0013, p5.00_sc20941_p0001

Lipid metabolism > lipid degradation > fatty acid degradation > glyoxylate cycle (13):
p5.00_sc00001_p0185 p5.00_sc00006_p0032 p5.00_sc00007_p0292 p5.00_sc00029_p0047 p5.00_sc00030_p0089 p5.00_sc00038_p0066 p5.00_sc00038_p0144 p5.00_sc00048_p0056 p5.00_sc00059_p0099 p5.00_sc00070_p0012 p5.00_sc00123_p0045 p5.00_sc00129_p0013 p5.00_sc00135_p0033
